Organism: Tannerella forsythia
Category: Metabolite Pathway / Metabolic
Propagated by homology from SMP0002121

## Description
Cyclopropane fatty acids (CFA) are synthesized by the modification of an unsaturated bond of acyl chains of phospholipid bilayers by methylenation via cyclopropane fatty acyl phospholipid synthase. CFA phospholipid synthase is a unique enzyme in that it acts on the nonpolar part of the phospholipids. The bond that is modified is about nine to eleven carbon atoms from the glycerol backbone. S-adenosyl-L-methionine donates a methylene group to the cis double bond of the unsaturated fatty acid. CFA synthase acts on phosphatidylethanolamine, phosphatidylglycerol and phosphatidylcholine. Cyclopropane fatty acids in the cytoplasmic membrane protect cells from ethanol, high osmotic pressure and other environmental stressors.

## Compounds and other labels in the diagram
a [phospholipid] cyclopropane fatty acid; a [phospholipid] olefinic fatty acid; Hydrogen Ion; S-Adenosylhomocysteine; S-Adenosylmethionine

Pathway: Cyclopropane Fatty Acid (CFA) Biosynthesis (SMP0350878, PW356667)